# Vesicle trafficking > post-Golgi trafficking > vesicle tethering > RAB5-RAB7-dependent pathway > RAB5 canonical effector (EREX)

Organism: Utricularia gibba
Source: MapMan bin assignment (PLAZA 5.0)

Genes assigned to this bin (2):
- unitig_748.g7554
- unitig_27.g24952

Identifier: 22.3.4.5.3
Parent bin: Vesicle trafficking > post-Golgi trafficking > vesicle tethering > RAB5-RAB7-dependent pathway
